A KEGG organism pathway
Organism: Bremerella volcania (Prokaryotes > Bacteria > Planctomycetota > Bremerella)
Genes are placed on KEGG's reference pathway by orthology. The organism may not use every step.

## Reactions
L-Glutamate => 4-Aminobutanoate. L-Glutamate <=> 4-Aminobutanoate + CO2 (R00261, EC 4.1.1.15). Catalysed by glutamate decarboxylase: gadB_1 (Pan97_15740), gadB_2 (Pan97_26300).
L-Glutamate <=> Ammonia + 2-Oxoglutarate. L-Glutamate + NAD+ + H2O <=> 2-Oxoglutarate + Ammonia + NADH + H+ (R00243, EC 1.4.1.3). Catalysed by glutamate dehydrogenase (NAD(P)+): gdhA_1 (Pan97_26960).
L-Glutamate <=> Ammonia + 2-Oxoglutarate. L-Glutamate + NADP+ + H2O <=> 2-Oxoglutarate + Ammonia + NADPH + H+ (R00248, EC 1.4.1.13, 1.4.1.3, 1.4.1.4). Catalysed by glutamate dehydrogenase (NAD(P)+): gdhA_1; glutamate dehydrogenase (NADP+): gdhA_2 (Pan97_47080); glutamate synthase (NADPH) large chain: gltB_2 (Pan97_50660); glutamate synthase (NADPH) small chain: gltB_1 (Pan97_50650).
L-Glutamine + 2-Oxoglutarate => L-Glutamate. 2 L-Glutamate + NADP+ <=> L-Glutamine + 2-Oxoglutarate + NADPH + H+ (R00114, EC 1.4.1.13). Catalysed by glutamate synthase (NADPH) large chain: gltB_2; glutamate synthase (NADPH) small chain: gltB_1.
L-Glutamate => L-Glutamine. ATP + L-Glutamate + Ammonia <=> ADP + Orthophosphate + L-Glutamine (R00253, EC 6.3.1.2). Catalysed by glutamine synthetase: glnA_1 (Pan97_05700), glnA_2 (Pan97_23960), glnA_3 (Pan97_44650).
L-Glutamine => Ammonia + L-Glutamate. L-Glutamine + H2O <=> L-Glutamate + Ammonia (R00256, EC 3.5.1.2, 6.3.5.5). Catalysed by glutaminase: glsA1 (Pan97_19510); carbamoyl-phosphate synthase large subunit: carB (Pan97_50750); carbamoyl-phosphate synthase small subunit: carA (Pan97_43640); phosphoribosylformylglycinamidine synthase subunit PurQ / glutaminase: purQ (Pan97_35280).
L-Glutamine => Carbamoyl phosphate. 2 ATP + L-Glutamine + HCO3- + H2O <=> 2 ADP + Orthophosphate + L-Glutamate + Carbamoyl phosphate (R00575, EC 6.3.5.5). Catalysed by carbamoyl-phosphate synthase large subunit: carB; carbamoyl-phosphate synthase small subunit: carA.
L-Glutamine => D-Glucosamine 6-phosphate. L-Glutamine + D-Fructose 6-phosphate <=> L-Glutamate + D-Glucosamine 6-phosphate (R00768, EC 2.6.1.16). Catalysed by glutamine---fructose-6-phosphate transaminase (isomerizing): glmS (Pan97_41470).
L-Glutamine => 5-Phosphoribosylamine. 5-Phosphoribosylamine + Diphosphate + L-Glutamate <=> L-Glutamine + 5-Phospho-alpha-D-ribose 1-diphosphate + H2O (R01072, EC 2.4.2.14). Catalysed by amidophosphoribosyltransferase: purF (Pan97_09150).
(S)-1-Pyrroline-5-carboxylate <=> L-Glutamate. (S)-1-Pyrroline-5-carboxylate + NAD+ + 2 H2O <=> L-Glutamate + NADH + H+ (R00707, EC 1.2.1.88). Catalysed by RHH-type transcriptional regulator, proline utilization regulon repressor / proline dehydrogenase / delta 1-pyrroline-5-carboxylate dehydrogenase: rocA1 (Pan97_29840).
(S)-1-Pyrroline-5-carboxylate <=> L-Glutamate. (S)-1-Pyrroline-5-carboxylate + NADP+ + 2 H2O <=> L-Glutamate + NADPH + H+ (R00708, EC 1.2.1.88). Catalysed by RHH-type transcriptional regulator, proline utilization regulon repressor / proline dehydrogenase / delta 1-pyrroline-5-carboxylate dehydrogenase: rocA1.
Pyruvate => L-Alanine. L-Alanine + NAD+ + H2O <=> Pyruvate + Ammonia + NADH + H+ (R00396, EC 1.4.1.1). Catalysed by alanine dehydrogenase: ald (Pan97_44630).
L-Aspartate <=> Oxaloacetate. L-Aspartate + 2-Oxoglutarate <=> Oxaloacetate + L-Glutamate (R00355, EC 2.6.1.1). Catalysed by aspartate aminotransferase: Pan97_18180; aspartate aminotransferase: aspC_1 (Pan97_01420).
L-Aspartate => Oxaloacetate. L-Aspartate + H2O + Oxygen <=> Oxaloacetate + Ammonia + Hydrogen peroxide (R00357, EC 1.4.3.16). Catalysed by L-aspartate oxidase: nadB (Pan97_16870).
L-Aspartate <=> L-Asparagine. ATP + L-Aspartate + L-Glutamine + H2O <=> AMP + Diphosphate + L-Asparagine + L-Glutamate (R00578, EC 6.3.5.4). Catalysed by asparagine synthase (glutamine-hydrolysing): asnB (Pan97_51090).
L-Aspartate => N6-(1,2-Dicarboxyethyl)-AMP. GTP + IMP + L-Aspartate <=> GDP + Orthophosphate + N6-(1,2-Dicarboxyethyl)-AMP (R01135, EC 6.3.4.4). Catalysed by adenylosuccinate synthase: purA (Pan97_40660).
N6-(1,2-Dicarboxyethyl)-AMP => Fumarate. N6-(1,2-Dicarboxyethyl)-AMP <=> Fumarate + AMP (R01083, EC 4.3.2.2). Catalysed by adenylosuccinate lyase: purB (Pan97_14830).
L-Aspartate => N-Carbamoyl-L-aspartate. Carbamoyl phosphate + L-Aspartate <=> Orthophosphate + N-Carbamoyl-L-aspartate (R01397, EC 2.1.3.2). Catalysed by aspartate carbamoyltransferase catalytic subunit: pyrB (Pan97_11720).
L-Aspartate => N-(L-Arginino)succinate. ATP + L-Citrulline + L-Aspartate <=> AMP + Diphosphate + N-(L-Arginino)succinate (R01954, EC 6.3.4.5). Catalysed by argininosuccinate synthase: argG (Pan97_11400).
N-(L-Arginino)succinate => Fumarate. N-(L-Arginino)succinate <=> Fumarate + L-Arginine (R01086, EC 4.3.2.1). Catalysed by argininosuccinate lyase: Pan97_50740.

## Compounds on the reference map, across all species
Ammonia; Pyruvate; L-Glutamate; 2-Oxoglutarate; Oxaloacetate; L-Alanine; Succinate; L-Aspartate; L-Glutamine; Fumarate; L-Asparagine; Citrate; Carbamoyl phosphate; Succinate semialdehyde; 4-Aminobutanoate; D-Glucosamine 6-phosphate; D-Aspartate; N-Carbamoyl-L-aspartate; 2-Oxoglutaramate; N-Acetyl-L-aspartate; 2-Oxosuccinamate; 5-Phosphoribosylamine; N-(L-Arginino)succinate; N6-(1,2-Dicarboxyethyl)-AMP; (S)-1-Pyrroline-5-carboxylate; N-Acetylaspartylglutamate; beta-Citryl-L-glutamate; N-Acetylaspartylglutamylglutamate

Name of this pathway: Alanine, aspartate and glutamate metabolism - Bremerella volcania
KEGG pathway bvo00250
Class: Metabolism > Amino acid metabolism

## Related pathways
Glycolysis / Gluconeogenesis; Citrate cycle (TCA cycle); Arginine biosynthesis; Purine metabolism; Pyrimidine metabolism; Glycine, serine and threonine metabolism; Monobactam biosynthesis; Lysine biosynthesis; Arginine and proline metabolism; Histidine metabolism; beta-Alanine metabolism; D-Amino acid metabolism; Glutathione metabolism; Amino sugar and nucleotide sugar metabolism; Pyruvate metabolism; Glyoxylate and dicarboxylate metabolism; Butanoate metabolism; C5-Branched dibasic acid metabolism; Nicotinate and nicotinamide metabolism; Pantothenate and CoA biosynthesis; Porphyrin metabolism; Nitrogen metabolism
